Type IVB secretion/DNA transfer system in Parasphaerochaeta coccoides DSM 17374

Genome GCF_000208385.1 (Spirochaetota); 1 of 7 orthologous groups present.

- DotG, Type IVB secretion/DNA transfer system protein DotG/IcmE, contains pentapeptide repeats (COG1357): SPICO_RS02290 (WP_169310044.1, 171 aa)
Not found in this genome: DotC (COG6034), DotD (COG6035), DotE (COG6036), DotF (COG6037), DotH (COG6038), DotN (COG6039)
